RNA processing > RNA homeostasis > Exosome complex > EXO9 core complex > component RRP4
Lotus japonicus, MapMan bin assignment (MapMan store resource 543)

Identifier: 16.4.2.1.7
Parent bin: RNA processing > RNA homeostasis > Exosome complex > EXO9 core complex

Genes assigned to this bin (1):
- lotjagi1g1v0731200
